MapMan bin: Protein modification > methylation > glutamate O-carboxy-methyltransferase
Species: Eucalyptus grandis
Database: MapMan bin assignment (PLAZA 5.0)
Identifier: 18.10.1
Parent bin: Protein modification > methylation

Genes assigned to this bin (1):
- LOC104450875 (tricin synthase 1)
